One subsystem of Gut microbiome atlas model msp_1640, a genome-scale metabolic model of unclassified Bacteroidales [Alistipes] sp. CAG:831 (metagenomic species pangenome msp_1640): 5 reactions.
The model file names no subsystems; reactions are grouped by the subsystem or pathway that their identifiers have in BiGG, VMH, KEGG or MetaCyc, so a group may be only a fragment of its pathway.

1. D-Glucitol:NAD+ 2-oxidoreductase, EC 1.1.1.14, 1.1.1.15
   NAD + Sorbitol <-> NADH + H+ + D-Fructose  (cytosol)

2. D-Mannose 6-phosphate 1,6-phosphomutase, EC 5.4.2.8
   D-mannose-6-phosphate <-> D-Mannose1-phosphate  (cytosol)

3. GTP:alpha-D-mannose-1-phosphate guanylyltransferase, EC 2.7.7.13
   GTP + D-Mannose1-phosphate <-> PPi + GDP-mannose  (cytosol)

4. L-Fuculose-1-phosphate lactaldehyde-lyase, EC 4.1.2.17
   L-Fuculose1-phosphate <-> Glycerone-phosphate + L-Lactaldehyde  (cytosol)

5. D-Fructose 1-phosphate D-glyceraldehyde-3-phosphate-lyase, EC 4.1.2.13
   D-fructose-1-phosphate -> Glycerone-phosphate + D-Glyceraldehyde  (cytosol)

Subsystem: Fructose and mannose metabolism